Organism: Streptomyces sviceus ATCC 29083. Proteins placed by automatic annotation (unreviewed entries).

Sub-pathway: GMP from XMP (L-Gln route)
Step 1 of 1: GMP synthase (glutamine-hydrolyzing) (EC 6.3.5.2). Genes: guaA (SSEG_07916, B5I8D1)
  XMP + L-glutamine + ATP + H2O = GMP + L-glutamate + AMP + diphosphate + 2 H(+) [RHEA:11680]

Pathway: GMP biosynthesis (purine metabolism) in Streptomyces sviceus ATCC 29083.
